Glycogen biosynthesis in Fimbriiglobus ruber

Class: Glycan biosynthesis. Proteins placed by automatic annotation (unreviewed entries).

Member: glucose-1-phosphate adenylyltransferase (EC 2.7.7.27). Genes: glgC (FRUB_00334, A0A225EE13)
  alpha-D-glucose 1-phosphate + ATP + H(+) = ADP-alpha-D-glucose + diphosphate [RHEA:12120]
Member: starch synthase (EC 2.4.1.21). Genes: glgA (FRUB_05282, A0A225DH97)
  [(1->4)-alpha-D-glucosyl](n) + ADP-alpha-D-glucose = [(1->4)-alpha-D-glucosyl](n+1) + ADP + H(+) [RHEA:18189]
Other members. Genes: FRUB_07738 (A0A225DJ58), glgB (FRUB_00437, A0A225E7H9)
